1-deoxy-D-xylulose 5-phosphate biosynthesis in Alloprevotella tannerae ATCC 51259

Class: Metabolic intermediate biosynthesis. Proteins placed by automatic annotation (unreviewed entries).

Sub-pathway: 1-deoxy-D-xylulose 5-phosphate from D-glyceraldehyde 3-phosphate and pyruvate
Step 1 of 1: 1-deoxy-D-xylulose-5-phosphate synthase (EC 2.2.1.7). Genes: dxs (GCWU000325_02102, C9LIP3)
  D-glyceraldehyde 3-phosphate + pyruvate + H(+) = 1-deoxy-D-xylulose 5-phosphate + CO2 [RHEA:12605]
